# O-Antigen nucleotide sugar biosynthesis - Actinomyces graevenitzii
KEGG pathway agh00541
Organism: Actinomyces graevenitzii (Prokaryotes > Bacteria > Actinomycetota > Actinomyces)
Derived from the reference map by orthology, which does not show that the pathway is active here.
Class: Metabolism > Glycan biosynthesis and metabolism

dTDP-L-Rha biosynthesis, Glc-1P => dTDP-L-Rha (module M00793, complete in this genome)
Step 1: D-Glucose 1-phosphate => dTDP-glucose. dTTP + D-Glucose 1-phosphate <=> Diphosphate + dTDP-glucose (R02328, EC 2.7.7.24). Catalysed by glucose-1-phosphate thymidylyltransferase: rfbA (M3I41_02665), M3I41_02960.
Step 2: dTDP-glucose => dTDP-4-oxo-6-deoxy-D-glucose. dTDP-glucose <=> dTDP-4-oxo-6-deoxy-D-glucose + H2O (R06513, EC 4.2.1.46). Catalysed by dTDP-glucose 4,6-dehydratase: rfbB (M3I41_02565).
Step 3: dTDP-4-oxo-6-deoxy-D-glucose <=> dTDP-4-dehydro-beta-L-rhamnose (R06514, EC 5.1.3.13). Catalysed by dTDP-4-dehydrorhamnose 3,5-epimerase/reductase: M3I41_02615.
Step 4: dTDP-4-dehydro-beta-L-rhamnose => dTDP-L-rhamnose. dTDP-L-rhamnose + NADP+ <=> dTDP-4-dehydro-beta-L-rhamnose + NADPH + H+ (R02777, EC 1.1.1.133). Catalysed by dTDP-4-dehydrorhamnose 3,5-epimerase/reductase: M3I41_02615.

Further reactions
  UDP-2-acetamido-3-amino-2,3-dideoxy-alpha-D-glucuronate => UDP-2,3-diacetamido-2,3-dideoxy-alpha-D-glucuronate. Acetyl-CoA + UDP-2-acetamido-3-amino-2,3-dideoxy-alpha-D-glucuronate <=> CoA + UDP-2,3-diacetamido-2,3-dideoxy-alpha-D-glucuronate (R10100, EC 2.3.1.201). Catalysed by UDP-2-acetamido-3-amino-2,3-dideoxy-glucuronate N-acetyltransferase: M3I41_02470.
  UDP-N-acetyl-alpha-D-glucosamine <=> UDP-N-acetyl-D-mannosamine (R00420, EC 5.1.3.14). Catalysed by UDP-N-acetylglucosamine 2-epimerase (non-hydrolysing): wecB (M3I41_02505).
  D-Mannose 1-phosphate <=> GDP-mannose. GTP + D-Mannose 1-phosphate <=> Diphosphate + GDP-mannose (R00885, EC 2.7.7.13). Catalysed by mannose-1-phosphate guanylyltransferase: M3I41_06885.
  D-Glucose 1-phosphate <=> UDP-glucose. UTP + D-Glucose 1-phosphate <=> Diphosphate + UDP-glucose (R00289, EC 2.7.7.9). Catalysed by UTP--glucose-1-phosphate uridylyltransferase: M3I41_04115.
  N-Acetyl-alpha-D-glucosamine 1-phosphate => UDP-N-acetyl-alpha-D-glucosamine. UTP + N-Acetyl-alpha-D-glucosamine 1-phosphate <=> Diphosphate + UDP-N-acetyl-alpha-D-glucosamine (R00416, EC 2.7.7.23). Catalysed by bifunctional UDP-N-acetylglucosamine pyrophosphorylase / glucosamine-1-phosphate N-acetyltransferase: M3I41_08220.

Other genes on the map
  galE (M3I41_02440): UDP-glucose 4-epimerase GalE [K01784; EC 5.1.3.2]
  manA (M3I41_02670): mannose-6-phosphate isomerase, class I [K01809; EC 5.3.1.8]

Modules complete in this genome
  dTDP-L-Rha biosynthesis, Glc-1P => dTDP-L-Rha (M00793)
